Glutathione metabolism - Sulfuritalea hydrogenivorans
KEGG pathway shd00480
Organism: Sulfuritalea hydrogenivorans (Prokaryotes > Bacteria > Betaproteobacteria > Sulfuritalea)
The steps and any description are KEGG's general ones. This genome's genes are matched to them by orthology.
Class: Metabolism > Metabolism of other amino acids

## Glutathione biosynthesis, glutamate => glutathione (module M00118, complete in this genome)
Step 1: L-Glutamate => gamma-L-Glutamyl-L-cysteine. ATP + L-Glutamate + L-Cysteine <=> ADP + Orthophosphate + gamma-L-Glutamyl-L-cysteine (R00894, EC 6.3.2.2). Catalysed by glutamate---cysteine ligase: SUTH_03516; glutamate---cysteine ligase / carboxylate-amine ligase: SUTH_01460.
Step 2: gamma-L-Glutamyl-L-cysteine => Glutathione. ATP + gamma-L-Glutamyl-L-cysteine + Glycine <=> ADP + Orthophosphate + Glutathione (R00497, EC 6.3.2.3). Catalysed by glutathione synthase: SUTH_03515.

## Further reactions
Glutathione => Glutathione disulfide. Hydrogen peroxide + 2 Glutathione <=> Glutathione disulfide + 2 H2O (R00274, EC 1.11.1.9). Catalysed by glutathione peroxidase: SUTH_00163.
Glutathione => Cys-Gly + L-Glutamate. Glutathione + H2O <=> Cys-Gly + L-Glutamate (R00494, EC 3.4.19.13). Catalysed by gamma-glutamyltranspeptidase / glutathione hydrolase: SUTH_01109.
Cys-Gly => Glycine + L-Cysteine. Cys-Gly + H2O <=> L-Cysteine + Glycine (R00899, EC 3.4.11.1). Catalysed by leucyl aminopeptidase: SUTH_02711, SUTH_03167.
Glutathione + L-Amino acid => (5-L-Glutamyl)-L-amino acid + Cys-Gly. Glutathione + L-Amino acid <=> Cys-Gly + (5-L-Glutamyl)-L-amino acid (R01262, EC 2.3.2.2). Catalysed by gamma-glutamyltranspeptidase / glutathione hydrolase: SUTH_01109.
RX + Glutathione => R-S-Glutathione. RX + Glutathione <=> Halide + R-S-Glutathione (R03522, EC 2.5.1.18). Catalysed by glutathione S-transferase: SUTH_02714, SUTH_02380, SUTH_02067, SUTH_01200.
R-S-Glutathione => R-S-Cysteinylglycine + L-Glutamate. R-S-Glutathione + H2O <=> R-S-Cysteinylglycine + L-Glutamate (R03916, EC 2.3.2.2). Catalysed by gamma-glutamyltranspeptidase / glutathione hydrolase: SUTH_01109.
R-S-Cysteinylglycine => S-Substituted L-cysteine + Glycine. R-S-Cysteinylglycine + H2O <=> S-Substituted L-cysteine + Glycine (R04951, EC 3.4.11.1). Catalysed by leucyl aminopeptidase: SUTH_02711, SUTH_03167.
NADP+ => NADPH. Isocitrate + NADP+ <=> 2-Oxoglutarate + CO2 + NADPH + H+ (R00267, EC 1.1.1.42). Catalysed by isocitrate dehydrogenase: icd (SUTH_01090).
Putrescine => Spermidine. S-Adenosylmethioninamine + Putrescine <=> 5'-Methylthioadenosine + Spermidine (R01920, EC 2.5.1.16). Catalysed by spermidine synthase: SUTH_00036, SUTH_02174.
Cadaverine => Aminopropylcadaverine. S-Adenosylmethioninamine + Cadaverine <=> 5'-Methylthioadenosine + Aminopropylcadaverine (R08359, EC 2.5.1.16). Catalysed by spermidine synthase: SUTH_00036, SUTH_02174.

## Modules complete in this genome
Glutathione biosynthesis, glutamate => glutathione (M00118)
